# Cell cycle organisation > mitosis and meiosis > meiotic recombination

Organism: Solanum lycopersicum
Source: MapMan bin assignment (PLAZA 5.0)

Cell cycle organisation > mitosis and meiosis > meiotic recombination > meiotic initiation (8):
LOC101262302, Solyc03g093370.2, LOC101266559, Solyc11g011560.3, Solyc02g078280.3, Solyc02g078290.4, Solyc03g116440.3, Solyc05g015370.3

Cell cycle organisation > mitosis and meiosis > meiotic recombination > meiotic double strand break initiation (8):
LOC101256852, LOC101260519, LOC101262968, Solyc03g114040.3, Solyc06g065620.2, Solyc06g082320.4, Solyc07g005790.4, Solyc07g005800.2

Cell cycle organisation > mitosis and meiosis > meiotic recombination > meiotic double strand break processing (4):
- LOC101256382 (DNA repair protein RAD50)
- Solyc01g086930.4
- Solyc02g081520.3
- Solyc05g013360.3

Cell cycle organisation > mitosis and meiosis > meiotic recombination > DNA strand exchange (12):
LOC101245268, LOC101250913, LOC101255870, LOC101258653, LOC101259439, RPA32a, RPA32b, Solyc02g050200.2, Solyc02g050210.2, Solyc05g050960.4, Solyc09g082790.4, Solyc10g081210.3

Cell cycle organisation > mitosis and meiosis > meiotic recombination > meiotic crossover (28):
- LOC101266605 (protein SHORTAGE IN CHIASMATA 1)
- LOC101256656 (recQ-mediated genome instability protein 1-like)
- LOC101267650 (uncharacterized LOC101267650)
- LOC101244477 (uncharacterized LOC101244477)
- Solyc07g054400.3
- Solyc04g074120.4
- LOC101260831 (protein PARTING DANCERS homolog)
- LOC101252378 (protein MHF2 homolog)
- LOC101251522 (uncharacterized LOC101251522)
- LOC101260976 (ATP-dependent DNA helicase Q-like 4A)
- LOC101261853 (TPR repeat-containing protein ZIP4)
- LOC101258067 (recQ-mediated genome instability protein 1-like)
- Solyc12g076350.2
- LOC101264254 (flap endonuclease GEN-like 1)
- LOC101260456 (E3 ubiquitin-protein ligase CCNB1IP1 homolog)
- Solyc01g068340.3
- Solyc09g098370.4
- Solyc10g018530.2
- Solyc02g086580.4
- LOC101263336 (DNA mismatch repair protein MSH4)
- Solyc11g020760.3
- LOC101254834 (uncharacterized LOC101254834)
- LOC101268839 (uncharacterized LOC101268839)
- LOC101262887 (ATPase family AAA domain-containing protein FIGL1)
- LOC101258812 (DNA mismatch repair protein MLH3)
- LOC101261911 (crossover junction endonuclease EME1B)
- Solyc01g068350.3
- LOC101248457 (single-strand DNA endonuclease 1)

Cell cycle organisation > mitosis and meiosis > meiotic recombination > meiotic exit (2):
LOC101252998, LOC101265401

Identifier: 13.3.5
Parent bin: Cell cycle organisation > mitosis and meiosis
Child terms with annotated genes: Cell cycle organisation > mitosis and meiosis > meiotic recombination > meiotic initiation (8); Cell cycle organisation > mitosis and meiosis > meiotic recombination > meiotic double strand break initiation (8); Cell cycle organisation > mitosis and meiosis > meiotic recombination > meiotic double strand break processing (4); Cell cycle organisation > mitosis and meiosis > meiotic recombination > DNA strand exchange (12); Cell cycle organisation > mitosis and meiosis > meiotic recombination > meiotic crossover (28); Cell cycle organisation > mitosis and meiosis > meiotic recombination > meiotic exit (2)
